Organism: Shewanella bicestrii. Proteins placed by automatic annotation (unreviewed entries).

Sub-pathway: KDO(2)-lipid A from CMP-3-deoxy-D-manno-octulosonate and lipid IV(A)
Step 3 of 4: Kdo2-lipid IVA acyltransferase (EC 2.3.1.241). Genes: lpxL (CF168_16550, A0A220UQX3)
  an alpha-Kdo-(2->4)-alpha-Kdo-(2->6)-lipid IVA + a fatty acyl-[ACP] = an alpha-Kdo-(2->4)-alpha-Kdo-(2->6)-(acyl)-lipid IVA + holo-[ACP] [RHEA:69396]
Step 4 of 4: acyl-Kdo2-lipid IVA acyltransferase (EC 2.3.1.243). Genes: msbB (CF168_11400, A0A220UNC8)
  an alpha-Kdo-(2->4)-alpha-Kdo-(2->6)-(acyl)-lipid IVA + a fatty acyl-[ACP] = an alpha-Kdo-(2->4)-alpha-Kdo-(2->6)-lipid A + holo-[ACP] [RHEA:69400]

Not placed at a step:
Other members. Genes: acpP (CF168_08110, A0A220ULH1)

Pathway: KDO(2)-lipid A biosynthesis (glycolipid biosynthesis) in Shewanella bicestrii.
